Pathway: O-Antigen repeat unit biosynthesis - Kluyvera cryocrescens
KEGG pathway kcy00542
Organism: Kluyvera cryocrescens (Prokaryotes > Bacteria > Enterobacteria > Kluyvera)
Genes are placed on KEGG's reference pathway by orthology. The organism may not use every step.
Class: Metabolism > Glycan biosynthesis and metabolism

Genes:
wecA (RIN60_21860): UDP-N-acetylglucosamine--undecaprenyl-phosphate N-acetylglucosaminephosphotransferase [K02851; EC 2.7.8.33, 2.7.8.35]
